L-tryptophan biosynthesis in Sulfobacillus harzensis

Class: Amino-acid biosynthesis. Proteins placed by automatic annotation (unreviewed entries).

Sub-pathway: L-tryptophan from chorismate
Step 2 of 5: anthranilate phosphoribosyltransferase (EC 2.4.2.18). Genes: trpD (HIJ39_08645, A0A7Y0L337)
  N-(5-phospho-beta-D-ribosyl)anthranilate + diphosphate = 5-phospho-alpha-D-ribose 1-diphosphate + anthranilate [RHEA:11768]
Step 3 of 5: phosphoribosylanthranilate isomerase (EC 5.3.1.24). Genes: trpF (HIJ39_08655, A0A7Y0L3A9)
  N-(5-phospho-beta-D-ribosyl)anthranilate = 1-(2-carboxyphenylamino)-1-deoxy-D-ribulose 5-phosphate [RHEA:21540]
Step 4 of 5: indole-3-glycerol-phosphate synthase (EC 4.1.1.48). Genes: trpC (HIJ39_08650, A0A7Y0L5S4)
  1-(2-carboxyphenylamino)-1-deoxy-D-ribulose 5-phosphate + H(+) = (1S,2R)-1-C-(indol-3-yl)glycerol 3-phosphate + CO2 + H2O [RHEA:23476]
Step 5 of 5: tryptophan synthase (EC 4.2.1.20). Genes: trpA (HIJ39_08665, A0A7Y0L342), trpB (HIJ39_08660, A0A7Y0L4B0)
  (1S,2R)-1-C-(indol-3-yl)glycerol 3-phosphate + L-serine = D-glyceraldehyde 3-phosphate + L-tryptophan + H2O [RHEA:10532]
